Protein biosynthesis > organelle machinery > mitochondrial ribosome biogenesis > small ribosomal subunit proteome > component uS4m
Manihot esculenta, MapMan bin assignment (MapMan store resource 540)

Identifier: 17.6.1.3.3
Parent bin: Protein biosynthesis > organelle machinery > mitochondrial ribosome biogenesis > small ribosomal subunit proteome

Genes assigned to this bin (1):
- yp_009709940.1
